Organism: Trochodendron aralioides
Source: MapMan bin assignment (PLAZA 5.0)

Genes assigned to this bin (1):
- TAR623G1736

MapMan bin: Cell cycle organisation > DNA replication > elongation > DNA polymerase delta complex > component POLD2
Identifier: 13.2.3.2.2
Parent bin: Cell cycle organisation > DNA replication > elongation > DNA polymerase delta complex
